Organism: Leptodesmis sichuanensis A121, genome GCF_021379005.1 (Cyanobacteriota); 10 of 11 orthologous groups of one pathway present.

- PrsA, Phosphoribosylpyrophosphate synthetase (COG0462; EC 2.7.6.1): KIK02_RS14740 (WP_273545901.1, 330 aa)
  D-ribose 5-phosphate + ATP = 5-phospho-alpha-D-ribose 1-diphosphate + AMP + H(+)
- HisG, ATP phosphoribosyltransferase (COG0040; EC 2.4.2.17): KIK02_RS12320 (WP_233748833.1, 214 aa)
  1-(5-phospho-beta-D-ribosyl)-ATP + diphosphate = 5-phospho-alpha-D-ribose 1-diphosphate + ATP
- HisI2, Phosphoribosyl-ATP pyrophosphohydrolase (COG0140; EC 3.6.1.31): KIK02_RS15070 (WP_233743419.1, 209 aa)
  1-(5-phospho-beta-D-ribosyl)-ATP + H2O = 1-(5-phospho-beta-D-ribosyl)-5'-AMP + diphosphate + H(+)
- HisI1, Phosphoribosyl-AMP cyclohydrolase (COG0139; EC 3.5.4.19): KIK02_RS15070 (WP_233743419.1, 209 aa)
  1-(5-phospho-beta-D-ribosyl)-5'-AMP + H2O = 1-(5-phospho-beta-D-ribosyl)-5-[(5-phospho-beta-D-ribosylamino)methylideneamino]imidazole-4-carboxamide
- HisA, Phosphoribosylformimino-5-aminoimidazole carboxamide ribonucleotide (ProFAR) isomerase (COG0106; EC 5.3.1.16): KIK02_RS17150 (WP_233743792.1, 257 aa)
  1-(5-phospho-beta-D-ribosyl)-5-[(5-phospho-beta-D-ribosylamino)methylideneamino]imidazole-4-carboxamide = 5-[(5-phospho-1-deoxy-D-ribulos-1-ylimino)methylamino]-1-(5-phospho-beta-D-ribosyl)imidazole-4-carboxamide
- HisF, Imidazole glycerol-phosphate, synthase subunit (COG0107; EC 4.3.2.10): KIK02_RS04825 (WP_233747499.1, 256 aa)
  5-[(5-phospho-1-deoxy-D-ribulos-1-ylimino)methylamino]-1-(5-phospho-beta-D-ribosyl)imidazole-4-carboxamide + L-glutamine = D-erythro-1-(imidazol-4-yl)glycerol 3-phosphate + 5-amino-1-(5-phospho-beta-D-ribosyl)imidazole-4-carboxamide + L-glutamate + H(+)
- HisH, Imidazole glycerol-phosphate synthase, glutamine amidotransferase subunit (COG0118; EC 4.3.2.10): KIK02_RS17230 (WP_233743807.1, 218 aa)
  5-[(5-phospho-1-deoxy-D-ribulos-1-ylimino)methylamino]-1-(5-phospho-beta-D-ribosyl)imidazole-4-carboxamide + L-glutamine = D-erythro-1-(imidazol-4-yl)glycerol 3-phosphate + 5-amino-1-(5-phospho-beta-D-ribosyl)imidazole-4-carboxamide + L-glutamate + H(+)
- HisB2, Imidazole glycerol-phosphate dehydratase (COG0131; EC 4.2.1.19): KIK02_RS07035 (WP_233747900.1, 212 aa)
  D-erythro-1-(imidazol-4-yl)glycerol 3-phosphate = 3-(imidazol-4-yl)-2-oxopropyl phosphate + H2O
- HisB1/GmhB, Histidinol phosphatase, HAD superfamily (COG0241; EC 3.1.3.15): KIK02_RS17620 (WP_233743879.1, 192 aa)
  L-histidinol phosphate + H2O = L-histidinol + phosphate
- HisD, Histidinol dehydrogenase (COG0141; EC 1.1.1.23): KIK02_RS02065 (WP_233746069.1, 436 aa)
  L-histidinol + 2 NAD(+) + H2O = L-histidine + 2 NADH + 3 H(+)
Not found in this genome: HIS2 (COG1387)

Pathway or system: Histidine biosynthesis.
